Vesicle trafficking > post-Golgi trafficking > target membrane fusion > membrane fusion complexes > Qa-type SNARE components > SYP4-group component
Marchantia polymorpha, MapMan bin assignment (PLAZA 5.0)

Identifier: 22.3.5.1.1.4
Parent bin: Vesicle trafficking > post-Golgi trafficking > target membrane fusion > membrane fusion complexes > Qa-type SNARE components

Genes assigned to this bin (1):
- Mapoly0042s0041
